L-leucine biosynthesis in Methylophaga nitratireducenticrescens

Class: Amino-acid biosynthesis. Proteins placed by automatic annotation (unreviewed entries).

Sub-pathway: L-leucine from 3-methyl-2-oxobutanoate
Step 1 of 4: 2-isopropylmalate synthase (EC 2.3.3.13). Genes: leuA (Q7A_2043, I1XKE0), leuA (Q7A_3007, I1XN13)
  3-methyl-2-oxobutanoate + acetyl-CoA + H2O = (2S)-2-isopropylmalate + CoA + H(+) [RHEA:21524]
Step 2 of 4: 3-isopropylmalate dehydratase (EC 4.2.1.33). Genes: leuD (Q7A_2201, I1XKU6), leuC (Q7A_2503, I1XLN3)
  (2R,3S)-3-isopropylmalate = (2S)-2-isopropylmalate [RHEA:32287]
Step 3 of 4: 3-isopropylmalate dehydrogenase (EC 1.1.1.85). Genes: leuB (Q7A_2200, I1XKU5)
  (2R,3S)-3-isopropylmalate + NAD(+) = 4-methyl-2-oxopentanoate + CO2 + NADH [RHEA:32271]
Step 4 of 4: branched-chain-amino-acid transaminase (EC 2.6.1.42). Genes: ilvE (Q7A_15, I1XEQ7)
  L-valine + 2-oxoglutarate = 3-methyl-2-oxobutanoate + L-glutamate [RHEA:24813]
  L-isoleucine + 2-oxoglutarate = (S)-3-methyl-2-oxopentanoate + L-glutamate [RHEA:24801]
  L-leucine + 2-oxoglutarate = 4-methyl-2-oxopentanoate + L-glutamate [RHEA:18321]
